A KEGG organism pathway
Organism: Dendroctonus ponderosae (mountain pine beetle) (Eukaryotes > Animals > Insects > Coleoptera)
Genes are placed on KEGG's reference pathway by orthology. The organism may not use every step.

Interactions and regulation (reference wiring, genes placed by orthology)
- 109537930 [NRCAM] binds 109537930 [NRCAM].
- 109537930 [NRCAM] activates 109540900 [PLXNA]/109540946 [PLXNA] and 109534489 [ANK2]/109536103 [ANK2]/125503637 [ANK2].
- 109534489 [ANK2]/109536103 [ANK2]/125503637 [ANK2] binds kst group (kst, beta-Spec, 109546159 [SPTAN], 125504101 [SPTAN]).
- Fak activates Src64B.
- Src64B activates Rho1/109544337 [RHOA].
- 109544095 [NTN1] binds 109534764 [UNC5].
- 109534764 [UNC5] activates 109536044 [PTPN11]/125505261 [PTPN11].
- Src64B activates 109534764 [UNC5] by phosphorylation.
- Fak activates 109534764 [UNC5] by phosphorylation.
- sl activates D-myo-Inositol 1,4,5-trisphosphate.
- 109546161 [SLIT2]/125502386 [SLIT2]/125504099 [SLIT2] binds 109539172 [ROBO2]/109544564 [ROBO2].
- 109539172 [ROBO2]/109544564 [ROBO2] activates 109541085 [SRGAP] and 109544745 [ABL1].
- 109539172 [ROBO2]/109544564 [ROBO2] inhibits 109547011 [AKT].
- 109544745 [ABL1] inhibits 109544371 [CTNNB1] by phosphorylation.
- 109541085 [SRGAP] inhibits 109542387 [CDC42] and Rho1/109544337 [RHOA].
- 109547011 [AKT] inhibits 109543135 [GSK3B] by phosphorylation.
- 109543135 [GSK3B] inhibits 109544371 [CTNNB1] by phosphorylation.
- 109541085 [SRGAP] inhibits the complex of zip + sqh/Mlc-c.
- 109540772 [WASL] activates 109534455 [ACTB_G1] group (109534455 [ACTB_G1], 109536631 [ACTB_G1], 109538069 [ACTB_G1], 109544131 [ACTB_G1], 125502359 [ACTB_G1]).
- 109542621 [EPB41L1_2_3] binds 109546159 [SPTAN]/125504101 [SPTAN].
- 109542387 [CDC42] activates IRSp53/109537186 [BAIAP2].
- IRSp53/109537186 [BAIAP2] indirectly activates 109534455 [ACTB_G1] group.
- 109543467 [PXN] inhibits Arf51F.
- Arf51F activates Mtl group (Mtl, Rac1, 109533234 [RAC1], 109537504 [RAC1]).
- 125504162 [NPHS1] binds 125504162 [NPHS1] and 109546465 [KIRREL].
- 109546465 [KIRREL] activates pyd, dock and the complex of 109539593 [PARD3] + 109544330 [PARD6]/125502303 [PARD6]/125502741 [PARD6].
- dock indirectly activates 109540772 [WASL].
- 109540772 [WASL] indirectly activates Arpc4 group (Arpc4, Arpc3A, Arpc1, Arp2, Arpc2, 109538565 [ARPC5], 125505298 [ARPC5], 109540302 [ACTR3], 125505262 [ACTR3]).
- Arpc4 group activates 109534455 [ACTB_G1] group.
- pyd indirectly activates 109540963 [AIP3].
- 109540963 [AIP3] activates 109534455 [ACTB_G1] group.
- 125504162 [NPHS1] activates pyd, dock and the complex of 109539593 [PARD3] + 109544330 [PARD6]/125502303 [PARD6]/125502741 [PARD6].
- 109546465 [KIRREL] binds 125504162 [NPHS1] and 109546465 [KIRREL].
- Rho1 group (Rho1, Mtl, Rac1, 109544337 [RHOA], 109533234 [RAC1], 109537504 [RAC1]) indirectly activates Fak and 109543467 [PXN].
- sl indirectly activates Calcium cation.
- 109542621 [EPB41L1_2_3] indirectly activates 109534455 [ACTB_G1] group.

Genes
- 109537930: neuroglian isoform X1 [K06756]
- 109534489: ankyrin-3 isoform X1 [K09255]
- 109536103: ankyrin-3 [K09255]
- 125503637: ankyrin-3-like isoform X1 [K09255]
- 109546159: spectrin alpha chain isoform X1 [K06114]
- 125504101: spectrin alpha chain-like isoform X1 [K06114]
- kst (109532842): spectrin beta chain, non-erythrocytic 1 isoform X1 [K06115]
- beta-Spec (109538107): spectrin beta chain [K06115]
- 109534455: actin, muscle [K05692]
- 109536631: actin-5C [K05692]
- 109538069: actin, muscle [K05692]
- 109544131: actin, cytoplasmic [K05692]
- 125502359: actin-5C [K05692]
- 109540900: plexin-B [K06820]
- 109540946: plexin A3 [K06820]
- 109534780: tubulin alpha-1 chain [K07374]
- 109535705: tubulin alpha-3 chain [K07374]
- 109536012: tubulin alpha-1 chain [K07374]
- 109540452: tubulin alpha-1 chain isoform X1 [K07374]
- 109546072: tubulin alpha-4 chain [K07374]
- 125502992: tubulin alpha chain-like [K07374]
- 109536372: tubulin beta-1 chain [K07375]
- 109540472: tubulin beta chain [K07375]
- 109541104: tubulin beta chain [K07375]
- betaTub60D (109544156): tubulin beta chain [K07375]
- Cad96Ca (109536590): tyrosine kinase receptor Cad96Ca [K04362; EC 2.7.10.1]
- 109542621: protein 4.1 homolog isoform X1 [K23961]
- 109543095: fasciclin-2 [K06491]
- 109533359: amyloid-beta-like protein isoform X1 [K04520]
- 109539803: neurexin-4 isoform X1 [K07380]
- shaker (109539444): potassium voltage-gated channel protein Shaker isoform X4 [K04874]
- 109543777: dynein light chain 1, cytoplasmic [K10418]
- 109544095: netrin-1 [K06843]
- Fak (109534059): focal adhesion kinase 1 [K05725; EC 2.7.10.2]
- Src64B (109541750): tyrosine-protein kinase Src64B [K05704; EC 2.7.10.2]
- 109544337: ras-like GTP-binding protein Rho1 [K04513]
- Rho1 (125502764): ras-like GTP-binding protein Rho1 [K04513]
- 109542387: cdc42 homolog [K04393]
- 109533234: ras-like GTP-binding protein RhoL [K04392]
- 109537504: ras-like GTP-binding protein RhoL isoform X1 [K04392]
- Mtl (109538145): ras-related C3 botulinum toxin substrate 1 [K04392]
- Rac1 (109541773): ras-related protein Rac1 [K04392]
- sl (109537047): 1-phosphatidylinositol 4,5-bisphosphate phosphodiesterase gamma-1 [K01116; EC 3.1.4.11]
- 109534764: netrin receptor UNC5C [K07521]
- 109536044: tyrosine-protein phosphatase corkscrew isoform X1 [K07293; EC 3.1.3.48]
- 125505261: tyrosine-protein phosphatase corkscrew-like isoform X1 [K07293; EC 3.1.3.48]
- 109546161: protein slit isoform X1 [K06839]
- 125502386: protein slit-like [K06839]
- 125504099: protein slit-like [K06839]
- 109539172: LOW QUALITY PROTEIN: roundabout homolog 2 [K06754]
- 109544564: roundabout homolog 2 [K06754]
- 109541085: SLIT-ROBO Rho GTPase-activating protein 1 isoform X1 [K07526]
- 109544745: tyrosine-protein kinase Abl-like isoform X1 [K06619; EC 2.7.10.2]
- 109547011: RAC serine/threonine-protein kinase [K04456; EC 2.7.11.1]
- 109543135: glycogen synthase kinase-3 beta isoform X1 [K03083; EC 2.7.11.26]
- 109544371: armadillo segment polarity protein isoform X1 [K02105]
- 109539867: CDK5 and ABL1 enzyme substrate 2 isoform X1 [K28621]
- 125504162: nephrin-like isoform X1 [K24496]
- 109540772: neural Wiskott-Aldrich syndrome protein [K23612]
- zip (109538954): myosin heavy chain, non-muscle isoform X1 [K10352]
- sqh (109542237): myosin regulatory light chain sqh [K12757]
- Mlc-c (109538852): myosin-2 essential light chain [K12751]
- 109537186: uncharacterized protein LOC109537186 [K05627]
- IRSp53 (109541848): putative uncharacterized protein DDB_G0277255 [K05627]
- 109543467: paxillin isoform X1 [K05760]
- Arf51F (109540974): ADP-ribosylation factor 6 [K07941]
- 109546465: irregular chiasm C-roughest protein [K25874]
- pyd (109545296): tight junction protein ZO-1 isoform X1 [K05701]
- 109540963: membrane-associated guanylate kinase, WW and PDZ domain-containing protein 1 [K05631]
- dock (109542400): cytoplasmic protein NCK1 isoform X1 [K19862]
- Arp2 (109543293): actin-related protein 2 isoform X1 [K17260]
- 109540302: actin-related protein 3 [K18584]
- 125505262: actin-related protein 3 [K18584]
- Arpc1 (109544263): actin-related protein 2/3 complex subunit 1A-B [K05757]
- Arpc2 (109544567): probable actin-related protein 2/3 complex subunit 2 [K05758]
- Arpc3A (109533287): actin-related protein 2/3 complex subunit 3 [K05756]
- Arpc4 (109537105): actin-related protein 2/3 complex subunit 4 [K05755]
- 109538565: actin-related protein 2/3 complex subunit 5-C [K05754]
- 125505298: actin-related protein 2/3 complex subunit 5-C-like [K05754]
- 109539593: partitioning defective 3 homolog isoform X1 [K04237]
- 109544330: partitioning defective 6 homolog beta [K06093]
- 125502303: partitioning defective 6 homolog beta-like [K06093]
- 125502741: partitioning defective 6 homolog beta-like [K06093]
- aPKC (109539242): atypical protein kinase

The pathway described above: IgSF CAM signaling - Dendroctonus ponderosae (mountain pine beetle)
KEGG pathway dpa04517
